Pyruvate metabolism in Mycobacterium interjectum type strain ATCC 51457
Subsystem of EMBL GEMs Mycobacterium interjectum type strain ATCC 51457, a genome-scale metabolic model of Mycobacterium interjectum type strain ATCC 51457. It holds 13 reactions and 17 genes.
The model file names no subsystems; reactions are grouped by the subsystem or pathway that their identifiers have in BiGG, VMH, KEGG or MetaCyc, so a group may be only a fragment of its pathway.

- Acetate + ATP <=> Acetyl phosphate + ADP in the cytosol. Acetate kinase (EC 2.7.2.15), encoded by WP_066917608.1.
- Acetyl-CoA + Phosphate <=> Acetyl phosphate + CoA in the cytosol. Phosphotransacetylase (EC 2.3.1.8), encoded by WP_066917607.1.
- Acetate + ATP + CoA => Acetyl-CoA + AMP + Diphosphate in the cytosol. Acetyl-CoA synthetase (EC 6.2.1.1), encoded by WP_066908463.1 or WP_066916611.1 or WP_066917575.1 or (WP_066908463.1 and WP_084454501.1).
- Acetaldehyde + CoA + NAD+ <=> Acetyl-CoA + H+ + NADH in the cytosol. Acetaldehyde dehydrogenase (acetylating) (EC 1.2.1.10), encoded by WP_066916374.1.
- Ethanol + NAD+ <=> Acetaldehyde + H+ + NADH in the cytosol. Alcohol dehydrogenase (ethanol) (EC 1.1.1.71), encoded by WP_066912712.1 or WP_066913944.1 or WP_066914459.1 or WP_066916122.1.
- Acetol + H+ + NADPH => (S)-Propane-1,2-diol + NADP+ in the cytosol. Aldose reductase (acetol), no gene assigned.
- Reduced glutathione + D-Lactaldehyde + NAD+ <=> H+ + (R)-S-Lactoylglutathione + NADH in the cytosol. D-Lactaldehyde NAD+ oxidoreductase (glutathione-formylating), encoded by WP_066913944.1 or WP_066916122.1 or WP_066917263.1.
- D-Lactate + NAD+ <=> H+ + NADH + Pyruvate in the cytosol. D-lactate dehydrogenase (EC 1.1.1.28), no gene assigned.
- CoA + H+ + Pyruvate + Flavodoxin (oxidized) - obsolete => Acetyl-CoA + CO2 + Flavodoxin (reduced) - obsolete in the cytosol. Pyruvate flavodoxin oxidoreductase (EC 1.2.7.-, 1.2.7.1), encoded by WP_066912935.1 and WP_066913148.1.
- CoA + 2 Flavodoxin semi oxidized + Pyruvate => Acetyl-CoA + CO2 + 2 Flavodoxin reduced + H+ in the cytosol. Pyruvate synthase, encoded by WP_084454110.1.
- H+ + H2O + 1.5 O2 + Phosphate + Pyruvate => Acetyl phosphate + CO2 + 2 Hydrogen peroxide in the cytosol. Pyruvate Oxidase (2), encoded by WP_066908568.1.
- H+ + Pyruvate => Acetaldehyde + CO2 in the cytosol. Pyruvate decarboxylase (EC 4.1.1.1), encoded by WP_066916122.1.
- L-Lactate + 2 Ferricytochrome c => Pyruvate + 2 Ferrocytochrome c C42H53FeN8O6S2 in the cytosol. L LACD, encoded by WP_066907314.1.

Genes: WP_066916374.1, WP_066917608.1, WP_066908463.1, WP_066916611.1, WP_066917575.1, WP_084454501.1, WP_066912712.1, WP_066913944.1, WP_066914459.1, WP_066916122.1, WP_066917263.1, WP_066907314.1, WP_066912935.1, WP_066913148.1, WP_084454110.1, WP_066908568.1, WP_066917607.1